Fatty acid synthesis in Vibrio alginolyticus NBRC 15630 ATCC 17749
Subsystem of EMBL GEMs Vibrio alginolyticus NBRC 15630 ATCC 17749, a genome-scale metabolic model of Vibrio alginolyticus NBRC 15630 ATCC 17749. It holds 3 reactions and 2 genes.
The model file names no subsystems; reactions are grouped by the subsystem or pathway that their identifiers have in BiGG, VMH, KEGG or MetaCyc, so a group may be only a fragment of its pathway.

- Acetyl-CoA + 23 H+ + 8 Malonyl-CoA + 16 Nicotinamide adenine dinucleotide phosphate - reduced -> 8 CO2 + 9 Coenzyme A + 7 H2O + 16 Nicotinamide adenine dinucleotide phosphate + Octadecanoate (n-C18:0) in the cytosol. B-ketoacyl synthetase (octadecanoate) (EC 2.3.1.41), encoded by NAL94_RS01100 [WP_005387993_1] and WP_017819938.1.
- Acetyl-CoA + 22 H+ + 8 Malonyl-CoA + 15 Nicotinamide adenine dinucleotide phosphate - reduced -> 8 CO2 + 9 Coenzyme A + 7 H2O + 15 Nicotinamide adenine dinucleotide phosphate + Octadecenoate (n-C18:1) in the cytosol. B-ketoacyl synthetase (n-C18:1), encoded by NAL94_RS01100 [WP_005387993_1] and WP_017819938.1.
- Acetyl-CoA + 19 H+ + 7 Malonyl-CoA + 13 Nicotinamide adenine dinucleotide phosphate - reduced -> 7 CO2 + 8 Coenzyme A + 6 H2O + Hexadecenoate (n-C16:1) + 13 Nicotinamide adenine dinucleotide phosphate in the cytosol. B-ketoacyl synthetase (n-C16:1), encoded by NAL94_RS01100 [WP_005387993_1] and WP_017819938.1.